# Glycerophospholipid metabolism - Empedobacter brevis
KEGG pathway ebv00564
Organism: Empedobacter brevis (Prokaryotes > Bacteria > Bacteroidota > Empedobacter)
Genes are placed on KEGG's reference pathway by orthology. The organism may not use every step.
Class: Metabolism > Lipid metabolism

## Phosphatidylethanolamine (PE) biosynthesis, PA => PS => PE (module M00093, complete in this genome)
(1) Phosphatidate => CDP-diacylglycerol. CTP + Phosphatidate <=> Diphosphate + CDP-diacylglycerol (R01799, EC 2.7.7.41). Catalysed by phosphatidate cytidylyltransferase: F0358_08020.
(2) CDP-diacylglycerol => Phosphatidylserine. CDP-diacylglycerol + L-Serine <=> CMP + Phosphatidylserine (R01800, EC 2.7.8.8). Catalysed by CDP-diacylglycerol---serine O-phosphatidyltransferase: F0358_12695.
(3) Phosphatidylserine => Phosphatidylethanolamine. Phosphatidylserine <=> Phosphatidylethanolamine + CO2 (R02055, EC 4.1.1.65). Catalysed by phosphatidylserine decarboxylase: F0358_08015.

## Further reactions
* 1,2-Diacyl-sn-glycerol => Phosphatidate. ATP + 1,2-Diacyl-sn-glycerol <=> ADP + Phosphatidate (R02240, EC 2.7.1.107). Catalysed by diacylglycerol kinase (ATP): F0358_09210.
* sn-Glycero-3-phosphocholine => sn-Glycerol 3-phosphate + Choline. sn-Glycero-3-phosphocholine + H2O <=> Choline + sn-Glycerol 3-phosphate (R01030, EC 3.1.4.46). Catalysed by glycerophosphoryl diester phosphodiesterase: F0358_02995, F0358_04155, F0358_17010.
* sn-Glycerol 3-phosphate <=> Glycerone phosphate. sn-Glycerol 3-phosphate + NAD+ <=> Glycerone phosphate + NADH + H+ (R00842, EC 1.1.1.94). Catalysed by glycerol-3-phosphate dehydrogenase (NAD(P)+): F0358_03970.
* 1-Acyl-sn-glycerol 3-phosphate => Phosphatidate. Phosphatidate + CoA <=> 1-Acyl-sn-glycerol 3-phosphate + Acyl-CoA (R02241, EC 2.3.1.51). Catalysed by 1-acyl-sn-glycerol-3-phosphate acyltransferase: F0358_04030, F0358_09525.
* sn-Glycerol 3-phosphate <=> Glycerone phosphate. sn-Glycerol 3-phosphate + NADP+ <=> Glycerone phosphate + NADPH + H+ (R00844, EC 1.1.1.94). Catalysed by glycerol-3-phosphate dehydrogenase (NAD(P)+): F0358_03970.
* sn-Glycerol 3-phosphate => CDP-glycerol. CTP + sn-Glycerol 3-phosphate <=> Diphosphate + CDP-glycerol (R00856, EC 2.7.7.39). Catalysed by glycerol-3-phosphate cytidylyltransferase: F0358_04115, F0358_04245.
* sn-Glycero-3-phosphoethanolamine => Ethanolamine + sn-Glycerol 3-phosphate. sn-Glycero-3-phosphoethanolamine + H2O <=> Ethanolamine + sn-Glycerol 3-phosphate (R01470, EC 3.1.4.46). Catalysed by glycerophosphoryl diester phosphodiesterase: F0358_02995, F0358_04155, F0358_17010.
* Phosphatidylglycerol => Cardiolipin. 2 Phosphatidylglycerol <=> Cardiolipin + Glycerol (R07390, EC 2.7.8.-). Catalysed by cardiolipin synthase A/B: cls (F0358_04100).

## Modules complete in this genome
* Phosphatidylethanolamine (PE) biosynthesis, PA => PS => PE (M00093)
